# Other types of O-glycan biosynthesis - Budorcas taxicolor (takin)
KEGG pathway btax00514
Organism: Budorcas taxicolor (takin) (Eukaryotes > Animals > Mammals > Artiodactyla)
Projected from a reference pathway through KEGG orthologs, so not all of it need apply to this organism.
Class: Metabolism > Glycan biosynthesis and metabolism

O-linked glycosylation is the attachment of monosaccharides to the hydroxyl groups of amino acids, mostly serine and threonine, and is found in eukaryotes, archaea and bacteria. O-glycans exhibit diverse types of modifications where the innermost monosaccharide is N-acetylgalactosamine (map00512), mannose in mammals (map00515), and others (this map) including N-acetylglucosamine, fucose, glucose, galactose, mannose in yeast and arabinose in plants.

Reactions
* UDP-alpha-D-galactose + Procollagen 5-hydroxy-L-lysine <=> UDP + 5-(D-Galactosyloxy)-L-lysine-procollagen (R03380, EC 2.4.1.50). Catalysed by collagen beta-1,O-galactosyltransferase: COLGALT1 (128051109), COLGALT2 (128061363); lysyl hydroxylase/galactosyltransferase/glucosyltransferase: PLOD3 (128062470).
* UDP-glucose + 5-(D-Galactosyloxy)-L-lysine-procollagen <=> UDP + 1,2-D-Glucosyl-5-D-(galactosyloxy)-L-lysine-procollagen (R04491, EC 2.4.1.66). Catalysed by lysyl hydroxylase/galactosyltransferase/glucosyltransferase: PLOD3.
* UDP-N-acetyl-D-galactosamine + [Protein]-L-serine <=> UDP + Tn antigen (R05907, EC 2.4.1.41). Catalysed by polypeptide N-acetylgalactosaminyltransferase: GALNT3 (128043226), GALNT5 (128043779), GALNT11 (128046723), GALNTL5 (128046900), GALNT2 (128047443), GALNT4 (128048024), GALNT8 (128048251), GALNT6 (128048293), GALNT10 (128050729), GALNT12 (128052268), GALNTL6 (128052401), GALNT7 (128052555), GALNT16 (128053877), GALNT15 (128055879), GALNT14 (128055988), GALNT18 (128060423), GALNT9 (128062383), GALNT1 (128067346), GALNT17 (128068297), GALNT13 (128071508).
* UDP-D-galactose + Tn antigen <=> UDP + Thomsen-Friedenreich antigen (R05908, EC 2.4.1.122). Catalysed by glycoprotein-N-acetylgalactosamine 3-beta-galactosyltransferase: C1GALT1 (128046594); C1GALT1-specific chaperone 1: 128055310, C1GALT1C1 (128069794).
* Dolichyl phosphate D-mannose + [Protein]-L-serine <=> Dolichyl phosphate + G13027 (R07620, EC 2.4.1.109). Catalysed by dolichyl-phosphate-mannose-protein mannosyltransferase: POMT2 (128054853), POMT1 (128056942).
* UDP-D-xylose + G13051 <=> UDP + G03532 (R09290, EC 2.4.2.42). Catalysed by UDP-D-xylose:beta-D-glucoside alpha-1,3-D-xylosyltransferase: GXYLT2 (128046691), GXYLT1 (128048597).
* GDP-L-fucose + [Protein]-L-serine <=> GDP + G13052 (R09295, EC 2.4.1.221). Catalysed by peptide-O-fucosyltransferase: POFUT2 (128046698), POFUT1 (128058311).
* UDP-N-acetyl-D-glucosamine + G13052 <=> UDP + G13053 (R09296, EC 2.4.1.222). Catalysed by fringe: MFNG (128047748), RFNG (128064569), LFNG (128070865).
* CMP-N-acetylneuraminate + G13054 <=> CMP + G05914 (R09297, EC 2.4.3.6). Catalysed by N-acetyllactosaminide alpha-2,3-sialyltransferase (sialyltransferase 6): ST3GAL3 (128044418).
* CMP-N-acetylneuraminate + G13054 <=> CMP + G10982 (R09298, EC 2.4.3.1). Catalysed by beta-galactoside alpha-2,6-sialyltransferase (sialyltransferase 1): ST6GAL1 (128046586), 128069607; beta-galactoside alpha-2,6-sialyltransferase (sialyltransferase 2): ST6GAL2 (128056767).
* UDP-D-galactose + G13053 <=> UDP + G13054 (R09299, EC 2.4.1.-). Catalysed by beta-1,4-galactosyltransferase 1: B4GALT1 (128052146); beta-1,4-galactosyltransferase 2: B4GALT2 (128044453); beta-1,4-galactosyltransferase 3: B4GALT3 (128044851).
* UDP-N-acetyl-D-glucosamine + [Protein]-L-serine <=> UDP + G12573 (R09304, EC 2.4.1.255). Catalysed by protein O-GlcNAc transferase: OGT (128070622); EGF domain-specific O-GlcNAc transferase: EOGT (128054115).
* UDP-D-glucose + [Protein]-L-serine <=> UDP + G13051 (R09315, EC 2.4.1.376). Catalysed by EGF-domain serine glucosyl/xylosyltransferase: POGLUT1 (128053862).
* UDP-D-glucose + G13052 <=> UDP + G10981 (R09316, EC 2.4.1.-). Catalysed by UDP-glucose:O-linked fucose beta-1,3-glucosyltransferase: B3GLCT (128057567).
* UDP-D-xylose + G03532 <=> UDP + G10913 (R12637, EC 2.4.2.62). Catalysed by xylosyl alpha-1,3-xylosyltransferase: XXYLT1 (128050042).

Other genes on the map
* POFUT3 (128068278): alpha-(1,3)-fucosyltransferase 10 [K09669; EC 2.4.1.221]
* POFUT4 (128048572): alpha-(1,3)-fucosyltransferase 11 [K11257; EC 2.4.1.221]
